Organism: Microcaecilia unicolor. Proteins placed by automatic annotation (unreviewed entries).

Sub-pathway: creatine from L-arginine and glycine
Step 1 of 2: glycine amidinotransferase (EC 2.1.4.1). Genes: GATM (A0A6P7WQI5)
  L-arginine + glycine = guanidinoacetate + L-ornithine [RHEA:13201]
Step 2 of 2: guanidinoacetate N-methyltransferase (EC 2.1.1.2). Genes: GAMT (A0A6P7Z9E5)
  guanidinoacetate + S-adenosyl-L-methionine = creatine + S-adenosyl-L-homocysteine + H(+) [RHEA:10656]

Pathway: creatine biosynthesis (amine and polyamine biosynthesis) in Microcaecilia unicolor.
